Clusters of the STRING functional association network
Organism: Malus domestica

Mixed, incl. Structural constituent of cell wall, and Leucine rich repeat: DVH24_020000, DVH24_008224, DVH24_011004, DVH24_011005, DVH24_011371
Mixed, incl. Probable E3 ubiquitin-protein ligase XERICO-like, and Peptide receptor activity: DVH24_007348, DVH24_025251, DVH24_033687, DVH24_012371, DVH24_029904, DVH24_039580, DVH24_020832, DVH24_021170, DVH24_003182, DVH24_026439
Peptide receptor activity, and Helix-turn-helix motif: DVH24_025251, DVH24_012371, DVH24_029904, DVH24_020832, DVH24_026439
Pollen receptor-like kinase 1-6/SFR4-like, and Leucine rich repeat N-terminal domain: DVH24_027706, DVH24_027687, DVH24_030814, DVH24_028302, DVH24_007685, DVH24_016628, DVH24_030107, DVH24_028886, DVH24_019485, DVH24_040233, DVH24_023487, DVH24_040280, DVH24_003246, DVH24_036373, DVH24_036414, DVH24_026941, DVH24_000578, DVH24_034291, DVH24_000542, DVH24_032199, DVH24_035398, DVH24_033415, DVH24_033417, DVH24_008823, DVH24_011144, DVH24_011105, DVH24_009155, DVH24_010508, DVH24_015008, DVH24_021706, DVH24_014996, DVH24_015001, DVH24_038325, DVH24_018030, DVH24_026266, DVH24_034031, DVH24_022839
Mixed, incl. Pollen receptor-like kinase 1-6/SFR4-like, and Hormone receptor binding: DVH24_030814, DVH24_028302, DVH24_007685, DVH24_016628, DVH24_028886, DVH24_019485, DVH24_040233, DVH24_040280, DVH24_003246, DVH24_036373, DVH24_026941, DVH24_000578, DVH24_034291, DVH24_000542, DVH24_032199, DVH24_035398, DVH24_033415, DVH24_008823, DVH24_011105, DVH24_009155, DVH24_010508, DVH24_015008, DVH24_021706, DVH24_014996, DVH24_015001, DVH24_038325, DVH24_018030, DVH24_026266, DVH24_034031, DVH24_022839
Mixed, incl. Pollen receptor-like kinase 1-6/SFR4-like, and Hormone receptor binding: DVH24_030814, DVH24_028302, DVH24_028886, DVH24_019485, DVH24_040280, DVH24_003246, DVH24_036373, DVH24_000578, DVH24_034291, DVH24_000542, DVH24_032199, DVH24_035398, DVH24_033415, DVH24_011105, DVH24_009155, DVH24_010508, DVH24_021706, DVH24_014996, DVH24_015001, DVH24_038325, DVH24_026266, DVH24_034031, DVH24_022839
Mixed, incl. Pollen receptor-like kinase 1-6/SFR4-like, and Hormone receptor binding: DVH24_028302, DVH24_028886, DVH24_040280, DVH24_003246, DVH24_036373, DVH24_000578, DVH24_034291, DVH24_032199, DVH24_035398, DVH24_033415, DVH24_011105, DVH24_009155, DVH24_015001, DVH24_038325, DVH24_026266, DVH24_022839
Mixed, incl. Hormone receptor binding, and Pollen receptor-like kinase 1-6/SFR4-like: DVH24_028302, DVH24_028886, DVH24_040280, DVH24_003246, DVH24_036373, DVH24_000578, DVH24_033415, DVH24_011105, DVH24_009155, DVH24_038325, DVH24_022839
Mixed, incl. Malectin domain, and START domain: DVH24_003246, DVH24_036373, DVH24_000578, DVH24_011105, DVH24_009155, DVH24_022839
Mixed, incl. Hormone receptor binding, and Pollen receptor-like kinase 1-6/SFR4-like: DVH24_028302, DVH24_028886, DVH24_040280, DVH24_033415, DVH24_038325
SCAMP family, and Pollen receptor-like kinase 1-6/SFR4-like: DVH24_034291, DVH24_032199, DVH24_035398, DVH24_015001, DVH24_026266
Mixed, incl. pre-mRNA 5-splice site binding, and U4 snRNP: DVH24_018944, DVH24_027185, DVH24_009527, DVH24_020030, DVH24_024074, DVH24_035925, DVH24_011552, DVH24_000684, DVH24_004138, DVH24_038395, DVH24_002740
Mixed, incl. Procambium histogenesis, and Leucine rich repeat 4: DVH24_030814, DVH24_019485, DVH24_000542, DVH24_010508, DVH24_021706, DVH24_014996, DVH24_034031
U4 snRNP, and pre-mRNA 5-splice site binding: DVH24_018944, DVH24_027185, DVH24_020030, DVH24_035925, DVH24_000684
Mixed, incl. Seipin family, and Leucine-rich repeats, typical (most populated) subfamily: DVH24_040233, DVH24_026941, DVH24_008823, DVH24_015008, DVH24_018030
Mixed, incl. EB1, C-terminal, and START domain: DVH24_027687, DVH24_030107, DVH24_023487, DVH24_036414, DVH24_033417, DVH24_011144
Mixed, incl. Peptide hormone binding, and Malectin domain: DVH24_036990, DVH24_012513, DVH24_033820, DVH24_012964, DVH24_012965, DVH24_016543, DVH24_016625, DVH24_036262, DVH24_036342, DVH24_041808, DVH24_016882, DVH24_041782, DVH24_022006, DVH24_032026, DVH24_020151, DVH24_020149, DVH24_033352, DVH24_015968, DVH24_009911, DVH24_011080, DVH24_011082, DVH24_011108, DVH24_011077, DVH24_011087, DVH24_014853, DVH24_038293
Mixed, incl. Tautomerase/MIF superfamily, and Peptide hormone binding: DVH24_012513, DVH24_016543, DVH24_016625, DVH24_036262, DVH24_036342, DVH24_016882, DVH24_041782, DVH24_022006, DVH24_032026, DVH24_020151, DVH24_020149, DVH24_015968, DVH24_009911, DVH24_011080, DVH24_011077, DVH24_011087, DVH24_014853, DVH24_038293
Mixed, incl. Peptide hormone binding, and Tautomerase/MIF superfamily: DVH24_012513, DVH24_016543, DVH24_016625, DVH24_036262, DVH24_016882, DVH24_022006, DVH24_011077
Mixed, incl. Tautomerase/MIF superfamily, and Malectin domain: DVH24_036342, DVH24_015968, DVH24_009911, DVH24_011080, DVH24_014853
Mixed, incl. Defense response to nematode, and Leucine-rich repeats, typical (most populated) subfamily: DVH24_029357, DVH24_001628, DVH24_008910, DVH24_011113, DVH24_018029
Malectin domain, and AGC-kinase, C-terminal: DVH24_016319, DVH24_023488, DVH24_011121, DVH24_038324, DVH24_023340
Mixed, incl. Ethylene-responsive protein kinase Le-CTR1, and EB1, C-terminal: DVH24_030957, DVH24_013379, DVH24_019527, DVH24_001719, DVH24_005071, DVH24_026253, DVH24_022897
Mixed, incl. cGMP metabolic process, and Pollen receptor-like kinase 1-6/SFR4-like: DVH24_007091, DVH24_037167, DVH24_007683, DVH24_012276, DVH24_012489, DVH24_039271, DVH24_040236, DVH24_002022, DVH24_040776, DVH24_040734, DVH24_037633, DVH24_031839, DVH24_036048, DVH24_001361, DVH24_037823, DVH24_001336, DVH24_026014
Pollen receptor-like kinase 1-6/SFR4-like, and Leucine Rich repeat: DVH24_012489, DVH24_039271, DVH24_002022, DVH24_001336, DVH24_026014
cGMP metabolic process, and Brassinosteroid mediated signaling pathway: DVH24_007683, DVH24_040236, DVH24_037633, DVH24_031839, DVH24_037823
Mixed, incl. Tissue homeostasis, and ATP-dependent protease La (LON) substrate-binding domain: DVH24_027440, DVH24_023767, DVH24_005097, DVH24_017360, DVH24_037786, DVH24_033902
L10-interacting MYB domain-containing protein, and Leucine rich repeat: DVH24_015602, DVH24_007291, DVH24_040543, DVH24_022342, DVH24_022998
Mixed, incl. Pollen receptor-like kinase 1-6/SFR4-like, and Leucine Rich Repeat: DVH24_004799, DVH24_000443, DVH24_020816, DVH24_038834, DVH24_026131
Mixed, incl. STI1/HOP, DP domain, and Zinc knuckle CX2CX4HX4C: DVH24_030843, DVH24_034163, DVH24_041860, DVH24_013770, DVH24_000814
Mixed, incl. Regulation of floral organ abscission, and IQ domain-containing protein IQM: DVH24_027541, DVH24_016476, DVH24_029466, DVH24_039715, DVH24_034746, DVH24_034761, DVH24_020416, DVH24_008650, DVH24_011588, DVH24_021553, DVH24_002580, DVH24_023267
Mixed, incl. Mini-chromosome maintenance replisome factor, and Regulation of floral organ abscission: DVH24_016476, DVH24_034746, DVH24_034761, DVH24_020416, DVH24_008650, DVH24_021553, DVH24_002580
U6 snRNP, and U4/U6 small nuclear ribonucleoprotein Prp31: DVH24_030663, DVH24_013326, DVH24_016251, DVH24_028939, DVH24_030167, LSM8, DVH24_030166, DVH24_019662, DVH24_004933, DVH24_009446, LSM3, DVH24_021807, LSM5, DVH24_024049, DVH24_024894, DVH24_016169, LSM8-2, DVH24_010724, LSM3-2, LSM4, DVH24_002664, DVH24_006696, DVH24_017579, DVH24_023180, DVH24_026189
U6 snRNP, and Sm-like protein Lsm7: DVH24_013326, DVH24_016251, DVH24_028939, DVH24_030167, LSM8, DVH24_030166, DVH24_004933, DVH24_009446, LSM3, DVH24_021807, LSM5, DVH24_016169, LSM8-2, DVH24_010724, LSM3-2, LSM4, DVH24_002664, DVH24_006696, DVH24_017579, DVH24_023180
Mixed, incl. At4g14100-like, and Leucine Rich repeats (2 copies): DVH24_028412, DVH24_025197, DVH24_041136, DVH24_032100, DVH24_026650
Mixed, incl. Lsm2-8 complex, and U4 snRNA binding: DVH24_013326, DVH24_028939, DVH24_030167, DVH24_004933, LSM5, DVH24_016169, LSM8-2, DVH24_010724, LSM3-2, LSM4, DVH24_023180
Copper-dependent monooxygenases, DOMON domain, and Transmembrane receptor protein tyrosine kinase activity: DVH24_040065, DVH24_041193, DVH24_011887, DVH24_011757, DVH24_005481
Leucine-rich repeat - CC (cysteine-containing) subfamily, and SCF ubiquitin ligase complex: DVH24_028963, DVH24_028962, DVH24_023777, DVH24_017601, DVH24_028862
Lsm2-8 complex: DVH24_028939, LSM5, DVH24_016169, LSM8-2, DVH24_010724, LSM3-2
Brassinosteroid receptor BRI1, island domain, and GDSL lipase/esterase-like, plant: DVH24_027429, DVH24_007653, DVH24_040263, DVH24_000310, DVH24_021024
